A KEGG organism pathway
Organism: Tolypothrix tenuis (Prokaryotes > Bacteria > Cyanobacteriota > Tolypothrix)
The steps and any description are KEGG's general ones. This genome's genes are matched to them by orthology.

Reaction sequence 1
1) Triacylglycerol => 1,2-Diacyl-sn-glycerol. Triacylglycerol + H2O <=> 1,2-Diacyl-sn-glycerol + Fatty acid (R02250, EC 3.1.1.3). Catalysed by triacylglycerol lipase: NIES37_00680.
2) 1,2-Diacyl-sn-glycerol => 1-Acylglycerol. 1,2-Diacyl-sn-glycerol + H2O <=> 1-Acylglycerol + Fatty acid (R02687, EC 3.1.1.3). Catalysed by triacylglycerol lipase: NIES37_00680.
3) 1-Acylglycerol => Glycerol. 1-Acylglycerol + H2O <=> Glycerol + Fatty acid (R01351, EC 3.1.1.23). Catalysed by acylglycerol lipase: NIES37_08560.

Reaction sequence 2 (genes listed for only part of it)
1) sn-Glycerol 3-phosphate => 1-Acyl-sn-glycerol 3-phosphate. Reaction R00851. No gene is listed for this step.
2) 1-Acyl-sn-glycerol 3-phosphate => Phosphatidate. Phosphatidate + CoA <=> 1-Acyl-sn-glycerol 3-phosphate + Acyl-CoA (R02241, EC 2.3.1.51). Catalysed by 1-acyl-sn-glycerol-3-phosphate acyltransferase: NIES37_10970.
3) Phosphatidate => 1,2-Diacyl-sn-glycerol. Reaction R02239. No gene is listed for this step.
4) 1,2-Diacyl-sn-glycerol => Triacylglycerol. Triacylglycerol + CoA <=> 1,2-Diacyl-sn-glycerol + Acyl-CoA (R02251, EC 2.3.1.20). Catalysed by diacylglycerol/phytol O-acyltransferase: NIES37_48950, NIES37_60250.

Further reactions
  UDP-glucose => UDP-6-sulfoquinovose. UDP-glucose + Sulfite <=> UDP-6-sulfoquinovose + H2O (R05775, EC 3.13.1.1). Catalysed by UDP-sulfoquinovose synthase: NIES37_50460.
  Glycerol => sn-Glycerol 3-phosphate. ATP + Glycerol <=> ADP + sn-Glycerol 3-phosphate (R00847, EC 2.7.1.30). Catalysed by glycerol kinase: glpK (NIES37_34210).
  Acyl phosphate + sn-Glycerol 3-phosphate => 1-Acyl-sn-glycerol 3-phosphate. Acyl phosphate + sn-Glycerol 3-phosphate <=> 1-Acyl-sn-glycerol 3-phosphate + Orthophosphate (R12241, EC 2.3.1.275). Catalysed by acyl phosphate:glycerol-3-phosphate acyltransferase: NIES37_02970.
  1,2-Diacyl-sn-glycerol => Phosphatidate. ATP + 1,2-Diacyl-sn-glycerol <=> ADP + Phosphatidate (R02240, EC 2.7.1.107). Catalysed by diacylglycerol kinase (ATP): NIES37_46870.
  1,2-Diacyl-sn-glycerol => 3-D-Glucosyl-1,2-diacylglycerol. UDP-glucose + 1,2-Diacyl-sn-glycerol <=> UDP + 3-D-Glucosyl-1,2-diacylglycerol (R02689, EC 2.4.1.336). Catalysed by 1,2-diacylglycerol 3-beta-glucosyltransferase: NIES37_05100, NIES37_65130.
  3-D-Glucosyl-1,2-diacylglycerol <=> 1,2-Diacyl-3-beta-D-galactosyl-sn-glycerol (R11080, EC 5.1.3.34). Catalysed by monoglucosyldiacylglycerol epimerase: NIES37_24710.
  Glycerone => Glycerone phosphate. Phosphoenolpyruvate + Glycerone <=> Pyruvate + Glycerone phosphate (R01012, EC 2.7.1.121). Catalysed by phosphoenolpyruvate---glycerone phosphotransferase subunit DhaK: NIES37_24650; phosphoenolpyruvate---glycerone phosphotransferase subunit DhaL: NIES37_24670.
  D-Glyceraldehyde <=> D-Glycerate. D-Glyceraldehyde + NAD+ + H2O <=> D-Glycerate + NADH + H+ (R01752, EC 1.2.1.3). Catalysed by aldehyde dehydrogenase (NAD+): NIES37_00160, NIES37_42040.
  D-Glycerate => 3-Phospho-D-glycerate. ATP + D-Glycerate <=> ADP + 3-Phospho-D-glycerate (R01514, EC 2.7.1.31). Catalysed by D-glycerate 3-kinase: NIES37_54460.
  Acyl-[acyl-carrier protein] => Acyl phosphate. Acyl-[acyl-carrier protein] + Orthophosphate <=> Acyl phosphate + Acyl-carrier protein (R12240, EC 2.3.1.274). Catalysed by phosphate acyltransferase: NIES37_10940.

Name of this pathway: Glycerolipid metabolism - Tolypothrix tenuis
KEGG pathway ttq00561
Class: Metabolism > Lipid metabolism

Modules complete in this genome
  Acylglycerol degradation (M00098)
